RNA processing > RNA homeostasis > mRNA stress granule formation > stress granule assembly factor (UBP1)
Glycine max, MapMan bin assignment (MapMan store resource 533)

Identifier: 16.4.9.3
Parent bin: RNA processing > RNA homeostasis > mRNA stress granule formation

Genes assigned to this bin (6):
- LOC100777108 (RNA-binding protein 208)
- LOC100781227 (oligouridylate-binding protein 1B)
- LOC100790916 (RNA-binding protein 208)
- LOC100803322 (oligouridylate-binding protein 1)
- LOC100813736 (oligouridylate-binding protein 1)
- LOC100814415 (oligouridylate-binding protein 1B)
